MapMan bin: Phytohormone action > brassinosteroid > biosynthesis > steroid 3-dehydrogenase (CPD)
Species: Vaccinium macrocarpon
Database: MapMan bin assignment (PLAZA 5.0)
Identifier: 11.3.1.2
Parent bin: Phytohormone action > brassinosteroid > biosynthesis

Genes assigned to this bin (1):
- vmacro06975
